Beta oxidation of lauroyl-CoA to decanoyl-CoA-CoA

Organism: Caenorhabditis elegans
Source: Reactome R-CEL-77310; GO: fatty acid beta-oxidation (GO:0006635)

Inferred computationally, by protein orthology, from the curated human pathway; names of forms and residue numbers follow that pathway's proteins.

Part of: mitochondrial fatty acid beta-oxidation of saturated fatty acids

Steps in order:

Reaction 1: 2E)-dodecenoyl-CoA + H2O => (3S)-3-hydroxydodecanoyl-CoA
Reaction: H2O + 2-trans-Dodecenoyl-CoA → (S)-3-hydroxylauroyl-CoA
Location: mitochondrial matrix
Catalysed by: ECHS1 hexamer, enoyl-CoA hydratase activity (active unit: ECHS1 (ech-6)) (EC 4.2.1.17)
Where:
  2-trans-Dodecenoyl-CoA = trans-dodec-2-enoyl-CoA(4-)
  ECHS1 hexamer = complex of 6 ECHS1 (ech-6)
References, PMID: 13295248
Followed by: step 2

Reaction 2: (S)-3-Hydroxydodecanoyl-CoA+NAD => 3-Oxododecanoyl-CoA+NADH+H
Reaction: (S)-3-hydroxylauroyl-CoA + NAD → NADH + 3-oxolauroyl-CoA + H+
Location: mitochondrial matrix
Catalysed by: HADH dimer, (3S)-3-hydroxyacyl-CoA dehydrogenase (NAD+) activity (EC 1.1.1.35)
Where:
  HADH dimer = complex of 2 HADH (B0272.3)
References, PMID: 8687463
Followed by: step 3

Reaction 3: 3-oxododecanoyl-CoA + CoA => decanoyl-CoA + acetyl-CoA
Reaction: 3-oxolauroyl-CoA + CoA → Ac-CoA + DEC-CoA
Location: mitochondrial matrix
Catalysed by: Trifunctional Protein, acetyl-CoA C-acyltransferase activity (EC 2.3.1.16)
Where:
  CoA = coenzyme A(4-)
  Ac-CoA = acetyl-CoA(4-)
  DEC-CoA = decanoyl-CoA(4-)
  Trifunctional Protein = complex of 2 hadb-1, 2 ech-1.2
References, PMID: 1550553
Leads on, in another pathway, to: Decanoyl-CoA+FAD => trans-Dec-2-enoyl-CoA+FADH2 (in Beta oxidation of decanoyl-CoA to octanoyl-CoA-CoA)

Participating genes (4): B0272.3, ech-1.2, ech-6, hadb-1